Organism: Martelella radicis. Proteins placed by automatic annotation (unreviewed entries).

Sub-pathway: (S)-dihydroorotate from bicarbonate
Step 1 of 3: carbamoyl-phosphate synthase (glutamine-hydrolyzing) (EC 6.3.5.5); glutaminase (EC 3.5.1.2). Genes: carA (GGR30_004041, A0A7W6PCU5)
  hydrogencarbonate + L-glutamine + 2 ATP + H2O = carbamoyl phosphate + L-glutamate + 2 ADP + phosphate + 2 H(+) [RHEA:18633]
  L-glutamine + H2O = L-glutamate + NH4(+) [RHEA:15889]
Step 1 of 3: carbamoyl-phosphate synthase (glutamine-hydrolyzing) (EC 6.3.5.5); carbamoyl-phosphate synthase (ammonia) (EC 6.3.4.16). Genes: carB (GGR30_004347, A0A7W6PD42)
  hydrogencarbonate + L-glutamine + 2 ATP + H2O = carbamoyl phosphate + L-glutamate + 2 ADP + phosphate + 2 H(+) [RHEA:18633]
  hydrogencarbonate + NH4(+) + 2 ATP = carbamoyl phosphate + 2 ADP + phosphate + 2 H(+) [RHEA:18029]
Step 2 of 3: aspartate carbamoyltransferase (EC 2.1.3.2). Genes: pyrB (GGR30_003429, A0A7W6KNU2)
  carbamoyl phosphate + L-aspartate = N-carbamoyl-L-aspartate + phosphate + H(+) [RHEA:20013]
Step 3 of 3: dihydroorotase (EC 3.5.2.3). Genes: pyrC (GGR30_003012, A0A7W6PC48)
  (S)-dihydroorotate + H2O = N-carbamoyl-L-aspartate + H(+) [RHEA:24296]

Sub-pathway: orotate from (S)-dihydroorotate (quinone route)
Step 1 of 1: dihydroorotate dehydrogenase (quinone) (EC 1.3.5.2). Genes: pyrD (GGR30_003102, A0A7W6PC76)
  (S)-dihydroorotate + a quinone = orotate + a quinol [RHEA:30187]

Sub-pathway: UMP from orotate
Step 1 of 2: orotate phosphoribosyltransferase (EC 2.4.2.10). Genes: pyrE (GGR30_002980, A0A7W6PAN5)
  orotidine 5'-phosphate + diphosphate = orotate + 5-phospho-alpha-D-ribose 1-diphosphate [RHEA:10380]
Step 2 of 2: orotidine-5'-phosphate decarboxylase (EC 4.1.1.23). Genes: pyrF (GGR30_002773, A0A7W6KK69)
  orotidine 5'-phosphate + H(+) = UMP + CO2 [RHEA:11596]

Pathway: UMP biosynthesis via de novo pathway (pyrimidine metabolism) in Martelella radicis.
